Pathway: Pentose phosphate pathway - Actinobaculum sp. 313
KEGG pathway actt00030
Organism: Actinobaculum sp. 313 (Prokaryotes > Bacteria > Actinomycetota > Actinobaculum)
Genes are placed on KEGG's reference pathway by orthology. The organism may not use every step.
Class: Metabolism > Carbohydrate metabolism

Pentose phosphate pathway (Pentose phosphate cycle) (module M00004, partly present)
(1) beta-D-Glucose 6-phosphate => D-Glucono-1,5-lactone 6-phosphate. beta-D-Glucose 6-phosphate + NADP+ <=> D-Glucono-1,5-lactone 6-phosphate + NADPH + H+ (R02736, EC 1.1.1.363, 1.1.1.49). Catalysed by glucose-6-phosphate 1-dehydrogenase: DDD63_03045. Alternatively: beta-D-Glucose 6-phosphate + NAD+ <=> D-Glucono-1,5-lactone 6-phosphate + NADH + H+ (R10907, EC 1.1.1.363). Catalysed by glucose-6-phosphate 1-dehydrogenase: DDD63_03045.
(2) D-Glucono-1,5-lactone 6-phosphate => 6-Phospho-D-gluconate. Reaction R02035. No gene is listed for this step.
(3) 6-Phospho-D-gluconate => D-Ribulose 5-phosphate. 6-Phospho-D-gluconate + NADP+ <=> D-Ribulose 5-phosphate + CO2 + NADPH + H+ (R01528, EC 1.1.1.44). Catalysed by 6-phosphogluconate dehydrogenase: DDD63_11260. Alternatively: 6-Phospho-D-gluconate + NAD+ <=> D-Ribulose 5-phosphate + CO2 + NADH + H+ (R10221, EC 1.1.1.343). Catalysed by 6-phosphogluconate dehydrogenase: DDD63_11260.
(4) D-Ribulose 5-phosphate <=> D-Xylulose 5-phosphate (R01529, EC 5.1.3.1). Catalysed by ribulose-phosphate 3-epimerase: rpe (DDD63_06095).
(5) From the product of step 3: D-Ribulose 5-phosphate <=> D-Ribose 5-phosphate. D-Ribose 5-phosphate <=> D-Ribulose 5-phosphate (R01056, EC 5.3.1.6). Catalysed by ribose 5-phosphate isomerase B: DDD63_08125, DDD63_08345.
(6) D-Ribose 5-phosphate + D-Xylulose 5-phosphate <=> Sedoheptulose 7-phosphate + D-Glyceraldehyde 3-phosphate. Sedoheptulose 7-phosphate + D-Glyceraldehyde 3-phosphate <=> D-Ribose 5-phosphate + D-Xylulose 5-phosphate (R01641, EC 2.2.1.1). Catalysed by transketolase: DDD63_11630, DDD63_11635, DDD63_08045, DDD63_10020.
(7) Sedoheptulose 7-phosphate + D-Glyceraldehyde 3-phosphate <=> D-Erythrose 4-phosphate + D-Fructose 6-phosphate. Reaction R08575. No gene is listed for this step.
(8) D-Erythrose 4-phosphate + D-Xylulose 5-phosphate <=> D-Fructose 6-phosphate + D-Glyceraldehyde 3-phosphate. D-Fructose 6-phosphate + D-Glyceraldehyde 3-phosphate <=> D-Erythrose 4-phosphate + D-Xylulose 5-phosphate (R01067, EC 2.2.1.1). Catalysed by transketolase: DDD63_11630, DDD63_11635, DDD63_08045, DDD63_10020.
(9) D-Fructose 6-phosphate <=> alpha-D-Glucose 6-phosphate. alpha-D-Glucose 6-phosphate <=> D-Fructose 6-phosphate (R13199, EC 5.3.1.9). Catalysed by glucose-6-phosphate isomerase: DDD63_04420.
(10) alpha-D-Glucose 6-phosphate <=> beta-D-Glucose 6-phosphate (R02739, EC 5.3.1.9). Catalysed by glucose-6-phosphate isomerase: DDD63_04420.

Formaldehyde assimilation, ribulose monophosphate pathway (module M00345, partly present)
(1) D-Ribulose 5-phosphate + Formaldehyde <=> D-arabino-Hex-3-ulose 6-phosphate. Reaction R05338. No gene is listed for this step.
(2) D-arabino-Hex-3-ulose 6-phosphate <=> D-Fructose 6-phosphate (R05339, EC 5.3.1.27). Catalysed by 6-phospho-3-hexuloisomerase: DDD63_03610.
(3) D-Fructose 6-phosphate => D-Fructose 1,6-bisphosphate. ATP + D-Fructose 6-phosphate <=> ADP + D-Fructose 1,6-bisphosphate (R00756, EC 2.7.1.11). Catalysed by 6-phosphofructokinase 1: DDD63_04410; ATP-dependent phosphofructokinase / diphosphate-dependent phosphofructokinase: DDD63_05125.
(4) D-Fructose 1,6-bisphosphate <=> D-Glyceraldehyde 3-phosphate. D-Fructose 1,6-bisphosphate <=> Glycerone phosphate + D-Glyceraldehyde 3-phosphate (R01068, EC 4.1.2.13). Catalysed by fructose-bisphosphate aldolase, class II: DDD63_10415.

Further reactions
2-Dehydro-3-deoxy-6-phospho-D-gluconate <=> D-Glyceraldehyde 3-phosphate + Pyruvate (R05605, EC 4.1.2.14). Catalysed by 2-dehydro-3-deoxyphosphogluconate aldolase / (4S)-4-hydroxy-2-oxoglutarate aldolase: DDD63_06285, DDD63_11440.
D-Ribose 5-phosphate <=> 5-Phospho-alpha-D-ribose 1-diphosphate. ATP + D-Ribose 5-phosphate <=> AMP + 5-Phospho-alpha-D-ribose 1-diphosphate (R01049, EC 2.7.6.1). Catalysed by ribose-phosphate pyrophosphokinase: DDD63_02530.
2-Dehydro-3-deoxy-D-gluconate => 2-Dehydro-3-deoxy-6-phospho-D-gluconate. ATP + 2-Dehydro-3-deoxy-D-gluconate <=> ADP + 2-Dehydro-3-deoxy-6-phospho-D-gluconate (R01541, EC 2.7.1.45). Catalysed by 2-dehydro-3-deoxygluconokinase: DDD63_06280.
D-Fructose 6-phosphate <=> D-Fructose 1,6-bisphosphate. Diphosphate + D-Fructose 6-phosphate <=> Orthophosphate + D-Fructose 1,6-bisphosphate (R00764, EC 2.7.1.90). Catalysed by diphosphate-dependent phosphofructokinase: DDD63_06900; ATP-dependent phosphofructokinase / diphosphate-dependent phosphofructokinase: DDD63_05125.
alpha-D-Glucose 6-phosphate <=> beta-D-Fructose 6-phosphate (R02740, EC 5.3.1.9). Catalysed by glucose-6-phosphate isomerase: DDD63_04420.
D-Gluconic acid => 6-Phospho-D-gluconate. ATP + D-Gluconic acid <=> ADP + 6-Phospho-D-gluconate (R01737, EC 2.7.1.12). Catalysed by gluconokinase: DDD63_11525.
D-Ribose <=> D-Ribose 5-phosphate. ATP + D-Ribose <=> ADP + D-Ribose 5-phosphate (R01051, EC 2.7.1.15). Catalysed by ribokinase: DDD63_10045.
2-Deoxy-D-ribose 5-phosphate <=> D-Glyceraldehyde 3-phosphate. 2-Deoxy-D-ribose 5-phosphate <=> D-Glyceraldehyde 3-phosphate + Acetaldehyde (R01066, EC 4.1.2.4). Catalysed by deoxyribose-phosphate aldolase: deoC (DDD63_02040), deoC (DDD63_03605), DDD63_04505.
Deoxyribose <=> 2-Deoxy-D-ribose 5-phosphate. 2-Deoxy-D-ribose 5-phosphate + ADP <=> Deoxyribose + ATP (R02750, EC 2.7.1.15). Catalysed by ribokinase: DDD63_10045.

Modules complete in this genome
PRPP biosynthesis, ribose-5P => PRPP (M00005)
